Organism: Martinezella miluonensis. Proteins placed by automatic annotation (unreviewed entries).

Sub-pathway: 2,5-dioxopentanoate from D-glucarate
Step 2 of 2: 5-dehydro-4-deoxyglucarate dehydratase (EC 4.2.1.41). Genes: GA0061102_102344 (A0A1C3W6A1)
  5-dehydro-4-deoxy-D-glucarate + H(+) = 2,5-dioxopentanoate + CO2 + H2O [RHEA:24608]

Pathway: D-glucarate degradation (carbohydrate acid metabolism) in Martinezella miluonensis.
